Photosynthesis > photophosphorylation > photosystem II > PS-II complex > oxygen-evolving center (OEC) extrinsic components > component OEC16/PsbQ
Lupinus albus, MapMan bin assignment (PLAZA 5.0)

Identifier: 1.1.1.2.2.3
Parent bin: Photosynthesis > photophosphorylation > photosystem II > PS-II complex > oxygen-evolving center (OEC) extrinsic components

Genes assigned to this bin (2):
- Lalb_Chr07g0195561
- Lalb_Chr13g0290461
